Organism: Azospirillum lipoferum. Proteins placed by automatic annotation (unreviewed entries).

Sub-pathway: AMP from ADP
Step 1 of 1: adenylate kinase (EC 2.7.4.3). Genes: adk (FZ942_07300, A0A5A9GRD2)
  AMP + ATP = 2 ADP [RHEA:12973]

Sub-pathway: AMP from adenine
Step 1 of 1: adenine phosphoribosyltransferase (EC 2.4.2.7). Genes: apt (FZ942_15350, A0A5A9GN15)
  AMP + diphosphate = 5-phospho-alpha-D-ribose 1-diphosphate + adenine [RHEA:16609]

Pathway: AMP biosynthesis via salvage pathway (purine metabolism) in Azospirillum lipoferum.
